L-tryptophan biosynthesis in Oceanobacillus sojae

Class: Amino-acid biosynthesis. Proteins placed by automatic annotation (unreviewed entries).

Sub-pathway: L-tryptophan from chorismate
Step 1 of 5: anthranilate synthase (EC 4.1.3.27). Genes: trpE (OSO01_30530, A0A511ZLH4)
  chorismate + L-glutamine = anthranilate + pyruvate + L-glutamate + H(+) [RHEA:21732]
Step 2 of 5: anthranilate phosphoribosyltransferase (EC 2.4.2.18). Genes: trpD (OSO01_30550, A0A511ZLL4)
  N-(5-phospho-beta-D-ribosyl)anthranilate + diphosphate = 5-phospho-alpha-D-ribose 1-diphosphate + anthranilate [RHEA:11768]
Step 3 of 5: phosphoribosylanthranilate isomerase (EC 5.3.1.24). Genes: trpF (OSO01_30570, A0A511ZLI8)
  N-(5-phospho-beta-D-ribosyl)anthranilate = 1-(2-carboxyphenylamino)-1-deoxy-D-ribulose 5-phosphate [RHEA:21540]
Step 4 of 5: indole-3-glycerol-phosphate synthase (EC 4.1.1.48). Genes: trpC (OSO01_30560, A0A511ZLJ7)
  1-(2-carboxyphenylamino)-1-deoxy-D-ribulose 5-phosphate + H(+) = (1S,2R)-1-C-(indol-3-yl)glycerol 3-phosphate + CO2 + H2O [RHEA:23476]
Step 5 of 5: tryptophan synthase (EC 4.2.1.20). Genes: trpA (OSO01_30590, A0A511ZLP0), trpB (OSO01_30580, A0A511ZLP1)
  (1S,2R)-1-C-(indol-3-yl)glycerol 3-phosphate + L-serine = D-glyceraldehyde 3-phosphate + L-tryptophan + H2O [RHEA:10532]
